L-methionine biosynthesis via de novo pathway in Companilactobacillus halodurans

Class: Amino-acid biosynthesis. Proteins placed by automatic annotation (unreviewed entries).

Sub-pathway: L-homoserine from L-aspartate
Step 1 of 3: aspartate kinase (EC 2.7.2.4). Genes: FHL05_00275 (A0A5P0ZTJ5), FHL05_02815 (A0A5P0ZUY1)
  L-aspartate + ATP = 4-phospho-L-aspartate + ADP [RHEA:23776]
Step 2 of 3: aspartate-semialdehyde dehydrogenase (EC 1.2.1.11). Genes: asd (FHL05_00240, A0A5P0ZU15)
  L-aspartate 4-semialdehyde + phosphate + NADP(+) = 4-phospho-L-aspartate + NADPH + H(+) [RHEA:24284]
Step 3 of 3: homoserine dehydrogenase (EC 1.1.1.3). Genes: FHL05_02820 (A0A5P0ZVG0)
  L-homoserine + NADP(+) = L-aspartate 4-semialdehyde + NADPH + H(+) [RHEA:15761]
